EMBL GEMs Planktothrix tepida PCC 9214: Pyruvate metabolism
Organism: Planktothrix tepida PCC 9214
11 reactions and 8 genes.
The model file names no subsystems; reactions are grouped by the subsystem or pathway that their identifiers have in BiGG, VMH, KEGG or MetaCyc, so a group may be only a fragment of its pathway.

reaction | equation | compartment | EC | gene rule | PMID
Acetate kinase | Acetate + ATP <=> Acetyl phosphate + ADP | cytosol | 2.7.2.15 | WP_072720094.1 | -
Phosphotransacetylase | Acetyl-CoA + Phosphate <=> Acetyl phosphate + CoA | cytosol | 2.3.1.8 | WP_072721751.1 | -
Acetyl-CoA synthetase | Acetate + ATP + CoA => Acetyl-CoA + AMP + Diphosphate | cytosol | 6.2.1.1 | WP_072718758.1 | -
Acetaldehyde dehydrogenase (acetylating) | Acetaldehyde + CoA + NAD+ <=> Acetyl-CoA + H+ + NADH | cytosol | 1.2.1.10 | WP_072720368.1 | -
Acetaldehyde dehydrogenase | Acetyl-CoA + 2 H+ + 2 NADH => CoA + Ethanol + 2 NAD+ | cytosol | - | WP_072720368.1 | -
Alcohol dehydrogenase (ethanol) | Ethanol + NAD+ <=> Acetaldehyde + H+ + NADH | cytosol | 1.1.1.71 | WP_072717108.1 or WP_072720368.1 | -
Alcohol dehydrogenase  reverse rxn  acetaldehyde   ethanol | Acetaldehyde + H+ + NADH => Ethanol + NAD+ | cytosol | 1.1.1.71 | WP_072720368.1 | -
Aldose reductase (acetol) | Acetol + H+ + NADPH => (S)-Propane-1,2-diol + NADP+ | cytosol | - | - | -
Lactate racemase | L-Lactate <=> D-Lactate | cytosol | 5.1.2.1 | - | -
D-Lactaldehyde NAD+ oxidoreductase (glutathione-formylating) | Reduced glutathione + D-Lactaldehyde + NAD+ <=> H+ + (R)-S-Lactoylglutathione + NADH | cytosol | - | WP_072717108.1 or WP_072717648.1 | -
Pyruvate formate lyase | CoA + Pyruvate => Acetyl-CoA + Formate | cytosol | 2.3.1.54 | WP_072720985.1 or (WP_072720985.1 and WP_072720987.1) | -